Protein modification > phosphorylation > protein aspartate phosphatase superfamily > FCP phosphatase families > subcluster E phosphatase
Lonicera japonica, MapMan bin assignment (PLAZA 5.0)

Identifier: 18.4.26.1.3
Parent bin: Protein modification > phosphorylation > protein aspartate phosphatase superfamily > FCP phosphatase families

Genes assigned to this bin (1):
- Lj1C956G3
